EMBL GEMs Catenovulum agarivorans YM01: Central Metabolism
Organism: Catenovulum agarivorans YM01
3 reactions and 3 genes.
The model file names no subsystems; reactions are grouped by the subsystem or pathway that their identifiers have in BiGG, VMH, KEGG or MetaCyc, so a group may be only a fragment of its pathway.

1. Glycerol-3-phosphate dehydrogenase (FAD), EC 1.1.99.5
   FAD + Glycerol 3-phosphate → Dihydroxyacetone phosphate + FADH2  (cytosol)
   Genes: WP_016956286.1

2. Isobutyryl-CoA mutase, EC 5.4.99.13
   Butanoyl-CoA ⇌ Isobutyryl-CoA  (cytosol)

3. Inositol 2-dehydrogenase, EC 1.1.1.18
   Myo-Inositol + NAD+ → H+ + NADH + 2-Inosose  (cytosol)
   Genes: WP_016953992.1 or WP_016956628.1

Genes: WP_016956286.1, WP_016953992.1, WP_016956628.1